Organism: Eucalyptus grandis
Source: MapMan bin assignment (PLAZA 5.0)

Calnexin/calreticulin chaperone system (9):
LOC104447947, LOC104426918, LOC104414665, LOC104418312, Eucgr.H01580, LOC104440790, LOC104433743, LOC104456139, LOC104419973

BiP chaperone system (11):
LOC104426550, Eucgr.B03575, LOC104448241, LOC104422605, Eucgr.A00545, LOC104426807, LOC104440746, LOC104423115, LOC104436750, LOC104423119, LOC104437602

MapMan bin: Protein homeostasis > protein quality control > ER Quality Control (ERQC) machinery
Identifier: 19.1.1
Parent bin: Protein homeostasis > protein quality control
Child terms with annotated genes: Protein homeostasis > protein quality control > ER Quality Control (ERQC) machinery > calnexin/calreticulin chaperone system (9); Protein homeostasis > protein quality control > ER Quality Control (ERQC) machinery > BiP chaperone system (11)
